Pyridoxine 5'-phosphate biosynthesis in Acinetobacter qingfengensis

Class: Cofactor biosynthesis. Proteins placed by automatic annotation (unreviewed entries).

Sub-pathway: pyridoxine 5'-phosphate from D-erythrose 4-phosphate
Step 2 of 5: 4-phosphoerythronate dehydrogenase (EC 1.1.1.290). Genes: pdxB (BJI46_08065, A0A1E7REQ4)
  4-phospho-D-erythronate + NAD(+) = (R)-3-hydroxy-2-oxo-4-phosphooxybutanoate + NADH + H(+) [RHEA:18829]
Step 3 of 5: phosphoserine transaminase (EC 2.6.1.52). Genes: serC (BJI46_00600, A0A1E7RFI4)
  4-(phosphooxy)-L-threonine + 2-oxoglutarate = (R)-3-hydroxy-2-oxo-4-phosphooxybutanoate + L-glutamate [RHEA:16573]
  O-phospho-L-serine + 2-oxoglutarate = 3-phosphooxypyruvate + L-glutamate [RHEA:14329]
Step 4 of 5: 4-hydroxythreonine-4-phosphate dehydrogenase (EC 1.1.1.262). Genes: pdxA (BJI46_10240, A0A1E7RDJ4)
  4-(phosphooxy)-L-threonine + NAD(+) = 3-amino-2-oxopropyl phosphate + CO2 + NADH [RHEA:32275]
Step 5 of 5: pyridoxine 5'-phosphate synthase (EC 2.6.99.2). Genes: pdxJ (BJI46_00415, A0A1E7RFY0)
  3-amino-2-oxopropyl phosphate + 1-deoxy-D-xylulose 5-phosphate = pyridoxine 5'-phosphate + phosphate + 2 H2O + H(+) [RHEA:15265]
